Gut microbiome atlas model msp_0465: Nicotinate and nicotinamide metabolism
Organism: unclassified Opitutae (metagenomic species pangenome msp_0465)
16 reactions.
The model file names no subsystems; reactions are grouped by the subsystem or pathway that their identifiers have in BiGG, VMH, KEGG or MetaCyc, so a group may be only a fragment of its pathway.

1. ATP:NAD+ 2'-phosphotransferase, EC 2.7.1.23
   ATP + NAD -> NADP + ADP  (cytosol)

2. NADPH:NAD+ oxidoreductase (B-specific), EC 1.6.1.1, 1.6.1.2
   NAD + NADPH <-> NADH + NADP  (cytosol)

3. ATP:nicotinamide-nucleotide adenylyltransferase, EC 2.7.7.1, 2.7.7.18
   ATP + Nicotinamide ribonucleotide <-> NAD + PPi  (cytosol)

4. L-aspartate oxidase, EC 1.4.3.16
   O2 + L-Aspartate -> H2O2 + H+ + Iminoaspartate  (cytosol)

5. quinolinate synthase, EC 2.5.1.72
   Glycerone-phosphate + Iminoaspartate -> 2 H2O + Phosphate + H+ + Quinolinate  (cytosol)

6. Nicotinate-nucleotide:pyrophosphate phosphoribosyltransferase, EC 2.4.2.19
   CO2 + PPi + Nicotinate ribonucleotide <-> 2 H+ + PRPP + Quinolinate  (cytosol)

7. Nicotinamide-D-ribonucleotide amidohydrolase, EC 3.5.1.42
   H2O + Nicotinamide ribonucleotide -> NH3 + Nicotinate ribonucleotide  (cytosol)

8. ATP:nicotinamide-nucleotide adenylyltransferase, EC 2.7.7.1, 2.7.7.18
   ATP + Nicotinate ribonucleotide <-> PPi + Deamido-NAD  (cytosol)

9. Deamino-NAD+:ammonia ligase (AMP-forming), EC 6.3.1.5
   ATP + NH3 + Deamido-NAD -> NAD + PPi + AMP  (cytosol)

10. Deamido-NAD+:L-glutamine amido-ligase (AMP-forming), EC 6.3.5.1
   H2O + ATP + L-Glutamine + Deamido-NAD -> NAD + PPi + AMP + L-Glutamate  (cytosol)

11. Nicotinate D-ribonucleotide phosphohydrolase, EC 3.1.3.5
   H2O + Nicotinate ribonucleotide -> Phosphate + H+ + Nicotinate D-ribonucleoside  (cytosol)

12. Nicotinate D-ribonucleoside:orthophosphate ribosyltransferase, EC 2.4.2.1
   Phosphate + Nicotinate D-ribonucleoside <-> Niacin + Ribose 1-phosphate  (cytosol)

13. N-Ribosylnicotinamide:orthophosphate ribosyltransferase, EC 2.4.2.1
   Phosphate + N-Ribosylnicotinamide <-> Nicotinamide + Ribose 1-phosphate  (cytosol)

14. Nicotinamide amidohydrolase, EC 3.5.1.19
   H2O + Nicotinamide -> NH3 + Niacin  (cytosol)

15. Nicotinamide ribonucleotide phosphohydrolase, EC 3.1.3.5
   H2O + Nicotinamide ribonucleotide -> Phosphate + H+ + N-Ribosylnicotinamide  (cytosol)

16. 2,3-Dimethylmalate hydro-lyase, EC 4.2.1.85
   2,3-Dimethylmalate <-> H2O + Dimethylmaleic acid  (cytosol)